61621 (GEMsforTrophicLevels): Glycosylphosphatidylinositol (GPI)-anchor biosynthesis
Organism: Rhinopithecus bieti
31 reactions and 29 genes.

1. HMR_8378, EC 2.4.1.109
   dolichyl-phosphate + H+ + O-D-mannosylprotein <=> [protein]-L-serine + dolichyl-phosphate-D-mannose  (cytosol)
   Genes: POMT2 or POMT1

2. HMR_8379, EC 2.4.1.198
   PI pool + UDP-N-acetylglucosamine => H+ + N-acetyl-D-glucosaminylphosphatidylinositol + UDP  (cytosol)
   Genes: ((ENSRBIG00000015317 or ENSRBIG00000039933) and PIGC and PIGQ and PIGH) or LOC108530270 or LOC108526142 or HERC3 or LOC108512868 or PIGP

3. HMR_8380, EC 3.5.1.89
   H2O + N-acetyl-D-glucosaminylphosphatidylinositol => 6-(alpha-D-glucosaminyl)-1-phosphatidyl-1D-myo-inositol + acetate  (cytosol)
   Genes: PIGL

4. HMR_8381, EC 2.3.-.-
   6-(alpha-D-glucosaminyl)-1-phosphatidyl-1D-myo-inositol + palmitoyl-CoA => CoA + glucosaminyl-acylphosphatidylinositol  (cytosol)
   Genes: PIGW

5. HMR_7185, EC 2.4.1.198
   PI pool + UDP-N-acetylglucosamine => H+ + N-acetyl-D-glucosaminylphosphatidylinositol + UDP  (endoplasmic reticulum)
   Genes: ((ENSRBIG00000015317 or ENSRBIG00000039933) and PIGC and PIGQ and PIGH) or LOC108530270 or LOC108526142 or HERC3 or LOC108512868 or PIGP

6. HMR_7186, EC 3.5.1.89
   H2O + N-acetyl-D-glucosaminylphosphatidylinositol => 6-(alpha-D-glucosaminyl)-1-phosphatidyl-1D-myo-inositol + acetate  (endoplasmic reticulum)
   Genes: PIGL

7. HMR_7188, EC 3.1.4.50
   6-(alpha-D-glucosaminyl)-1-phosphatidyl-1D-myo-inositol + H2O => 6-(alpha-D-glucosaminyl)-1D-myo-inositol + 2 H+ + phosphatidate-LD-PI pool  (endoplasmic reticulum)
   Genes: GPLD1

8. HMR_7187, EC 2.3.-.-
   6-(alpha-D-glucosaminyl)-1-phosphatidyl-1D-myo-inositol + palmitoyl-CoA => CoA + glucosaminyl-acylphosphatidylinositol  (endoplasmic reticulum)
   Genes: PIGW

9. HMR_8383, EC 2.4.1.-
   dolichyl-phosphate-D-mannose + glucosaminyl-acylphosphatidylinositol => dolichyl-phosphate + H+ + mgacpail heparan sulfate  (endoplasmic reticulum)
   Genes: PIGX

10. HMR_8384, EC 2.4.1.-
   dolichyl-phosphate-D-mannose + mgacpail heparan sulfate => dolichyl-phosphate + H+ + m2gacpail heparan sulfate  (endoplasmic reticulum)
   Genes: PIGV

11. HMR_8385, EC 2.4.1.-
   dolichyl-phosphate-D-mannose + m2gacpail heparan sulfate => dolichyl-phosphate + H+ + m3gacpail heparan sulfate  (endoplasmic reticulum)
   Genes: PIGB

12. HMR_8393
   m3gacpail heparan sulfate + PE-LD pool => 1,2-diacylglycerol-LD-PE pool + em3gacpail heparan sulfate  (endoplasmic reticulum)
   Genes: PIGG or PIGO or PIGF

13. HMR 8395 (HMR_8395)
   em3gacpail heparan sulfate + PE-LD pool => 1,2-diacylglycerol-LD-PE pool + emem2gacpail heparan sulfate  (endoplasmic reticulum)
   Genes: PIGG or PIGF

14. HMR 8399 (HMR_8399), EC 2.7.-.-
   emem2gacpail heparan sulfate + PE-LD pool => 1,2-diacylglycerol-LD-PE pool + gpi heparan sulfate  (endoplasmic reticulum)
   Genes: PIGN

15. HMR_8404
   glycophosphatidylinositol-(GPI)-anchored-protein-precursor + gpi heparan sulfate => gpi_prot heparan sulfate + gpi_sig  (endoplasmic reticulum)
   Genes: PIGU and PIGS and PIGT and LOC108536588 and PIGK

16. HMR_8405, EC 3.1.-.-
   gpi_prot heparan sulfate + H2O => dgpi_prot heparan sulfate + H+ + palmitate  (endoplasmic reticulum)
   Genes: PGAP1

17. HMR 8397 (HMR_8397), EC 2.7.-.-
   em3gacpail heparan sulfate + PE-LD pool => 1,2-diacylglycerol-LD-PE pool + em2emgacpail heparan sulfate  (endoplasmic reticulum)
   Genes: PIGN

18. HMR_8390, EC 2.4.1.-
   dolichyl-phosphate-D-mannose + em2emgacpail heparan sulfate => dolichyl-phosphate + H+ + mem2emgacpail heparan sulfate  (endoplasmic reticulum)
   Genes: ENSRBIG00000029378

19. HMR_8407
   glycophosphatidylinositol-(GPI)-anchored-protein-precursor + mem2emgacpail heparan sulfate => gpi_sig + mem2emgacpail_prot heparan sulfate  (endoplasmic reticulum)
   Genes: PIGU and PIGS and PIGT and LOC108536588 and PIGK

20. HMR_8398
   em2emgacpail heparan sulfate + PE-LD pool => 1,2-diacylglycerol-LD-PE pool + gpi heparan sulfate  (endoplasmic reticulum)
   Genes: PIGG or PIGF

21. HMR_8402
   em2emgacpail heparan sulfate + glycophosphatidylinositol-(GPI)-anchored-protein-precursor => em2emgacpail_prot heparan sulfate + gpi_sig  (endoplasmic reticulum)
   Genes: PIGU and PIGS and PIGT and LOC108536588 and PIGK

22. HMR_8403, EC 3.1.-.-
   em2emgacpail_prot heparan sulfate + H2O => dem2emgacpail_prot heparan sulfate + H+ + palmitate  (endoplasmic reticulum)
   Genes: PGAP1

23. HMR_8394, EC 2.7.-.-
   m3gacpail heparan sulfate + PE-LD pool => 1,2-diacylglycerol-LD-PE pool + m2emgacpail heparan sulfate  (endoplasmic reticulum)
   Genes: PIGN

24. HMR_8389, EC 2.4.1.-
   dolichyl-phosphate-D-mannose + m2emgacpail heparan sulfate => dolichyl-phosphate + H+ + m3emgacpail heparan sulfate  (endoplasmic reticulum)
   Genes: ENSRBIG00000029378

25. HMR_8401
   m3emgacpail heparan sulfate + PE-LD pool => 1,2-diacylglycerol-LD-PE pool + mem2emgacpail heparan sulfate  (endoplasmic reticulum)
   Genes: PIGG or PIGO or PIGF

26. HMR_8396
   m2emgacpail heparan sulfate + PE-LD pool => 1,2-diacylglycerol-LD-PE pool + em2emgacpail heparan sulfate  (endoplasmic reticulum)
   Genes: PIGG or PIGO or PIGF

27. HMR_8406
   glycophosphatidylinositol-(GPI)-anchored-protein-precursor + m3gacpail heparan sulfate => gpi_sig + m3gacpail_prot heparan sulfate  (endoplasmic reticulum)
   Genes: PIGU and PIGS and PIGT and LOC108536588 and PIGK

28. HMR_8392, EC 2.7.-.-
   m2gacpail heparan sulfate + PE-LD pool => 1,2-diacylglycerol-LD-PE pool + memgacpail heparan sulfate  (endoplasmic reticulum)
   Genes: PIGN

29. HMR_8388, EC 2.4.1.-
   dolichyl-phosphate-D-mannose + memgacpail heparan sulfate => dolichyl-phosphate + H+ + m2emgacpail heparan sulfate  (endoplasmic reticulum)
   Genes: PIGB

30. HMR_8391, EC 2.7.-.-
   mgacpail heparan sulfate + PE-LD pool => 1,2-diacylglycerol-LD-PE pool + emgacpail heparan sulfate  (endoplasmic reticulum)
   Genes: PIGN

31. HMR_8387, EC 2.4.1.-
   dolichyl-phosphate-D-mannose + emgacpail heparan sulfate => dolichyl-phosphate + H+ + memgacpail heparan sulfate  (endoplasmic reticulum)
   Genes: PIGV

Genes: GPLD1, POMT2, POMT1, ENSRBIG00000015317, ENSRBIG00000039933, PIGC, PIGQ, PIGH, LOC108530270, LOC108526142, HERC3, LOC108512868, PIGP, PIGL, PIGW, PIGX, PIGV, PIGB, ENSRBIG00000029378, PIGN, PIGG, PIGO, PIGF, PIGU, PIGS, PIGT, LOC108536588, PIGK, PGAP1